Rsa1.0_00071.1_g00058.1 targets
Raphanus sativus, PlantRegMap

Method: promoter motif matches that lie in conserved elements or pass the FunTFBS conservation filter

Targets with a functional binding site (FunTFBS) (51):
Rsa1.0_00553.1_g00004.1, Rsa1.0_00398.1_g00009.1, Rsa1.0_00001.1_g00083.1, Rsa1.0_04477.1_g00004.1, Rsa1.0_00635.1_g00010.1, Rsa1.0_06861.1_g00002.1, Rsa1.0_00038.1_g00032.1, Rsa1.0_03128.1_g00004.1, Rsa1.0_04348.1_g00001.1, Rsa1.0_01273.1_g00006.1, Rsa1.0_00753.1_g00006.1, Rsa1.0_00059.1_g00008.1, Rsa1.0_01774.1_g00001.1, Rsa1.0_01191.1_g00004.1, Rsa1.0_02663.1_g00006.1, Rsa1.0_00240.1_g00021.1, Rsa1.0_01141.1_g00006.1, Rsa1.0_00226.1_g00005.1, Rsa1.0_02013.1_g00003.1, Rsa1.0_01219.1_g00005.1, Rsa1.0_06845.1_g00002.1, Rsa1.0_04426.1_g00003.1, Rsa1.0_00668.1_g00005.1, Rsa1.0_00547.1_g00009.1, Rsa1.0_00753.1_g00007.1,
Rsa1.0_00894.1_g00001.1, Rsa1.0_00123.1_g00004.1, Rsa1.0_02478.1_g00005.1, Rsa1.0_00055.1_g00043.1, Rsa1.0_01336.1_g00005.1, Rsa1.0_00243.1_g00026.1, Rsa1.0_00342.1_g00016.1, Rsa1.0_00305.1_g00005.1, Rsa1.0_07027.1_g00002.1, Rsa1.0_02076.1_g00002.1, Rsa1.0_00109.1_g00011.1, Rsa1.0_06355.1_g00001.1, Rsa1.0_02061.1_g00006.1, Rsa1.0_03654.1_g00004.1, Rsa1.0_00104.1_g00021.1, Rsa1.0_01205.1_g00002.1, Rsa1.0_00705.1_g00005.1, Rsa1.0_00540.1_g00008.1, Rsa1.0_02943.1_g00002.1, Rsa1.0_03093.1_g00005.1, Rsa1.0_01789.1_g00007.1, Rsa1.0_02173.1_g00003.1, Rsa1.0_00243.1_g00027.1, Rsa1.0_00293.1_g00007.1, Rsa1.0_01191.1_g00003.1,
Rsa1.0_06131.1_g00001.1

Targets with a motif in a conserved element (499):
Rsa1.0_00576.1_g00017.1, Rsa1.0_01721.1_g00003.1, Rsa1.0_00425.1_g00015.1, Rsa1.0_01011.1_g00001.1, Rsa1.0_05864.1_g00001.1, Rsa1.0_01679.1_g00001.1, Rsa1.0_01870.1_g00004.1, Rsa1.0_03501.1_g00003.1, Rsa1.0_00136.1_g00001.1, Rsa1.0_02784.1_g00003.1, Rsa1.0_01315.1_g00008.1, Rsa1.0_01094.1_g00012.1, Rsa1.0_05653.1_g00002.1, Rsa1.0_03280.1_g00002.1, Rsa1.0_03344.1_g00001.1, Rsa1.0_00700.1_g00009.1, Rsa1.0_00730.1_g00011.1, Rsa1.0_00070.1_g00006.1, Rsa1.0_00887.1_g00007.1, Rsa1.0_00223.1_g00022.1, Rsa1.0_04646.1_g00003.1, Rsa1.0_00269.1_g00043.1, Rsa1.0_00451.1_g00040.1, Rsa1.0_01172.1_g00011.1, Rsa1.0_02627.1_g00004.1,
Rsa1.0_00254.1_g00011.1, Rsa1.0_05171.1_g00003.1, Rsa1.0_02931.1_g00004.1, Rsa1.0_00573.1_g00006.1, Rsa1.0_01896.1_g00007.1, Rsa1.0_01716.1_g00004.1, Rsa1.0_03318.1_g00002.1, Rsa1.0_04394.1_g00006.1, Rsa1.0_02179.1_g00004.1, Rsa1.0_01029.1_g00026.1, Rsa1.0_00095.1_g00014.1, Rsa1.0_00108.1_g00001.1, Rsa1.0_00878.1_g00015.1, Rsa1.0_00477.1_g00015.1, Rsa1.0_02079.1_g00010.1, Rsa1.0_04275.1_g00004.1, Rsa1.0_01648.1_g00005.1, Rsa1.0_00571.1_g00002.1, Rsa1.0_01411.1_g00006.1, Rsa1.0_01341.1_g00003.1, Rsa1.0_01819.1_g00004.1, Rsa1.0_03190.1_g00006.1, Rsa1.0_01488.1_g00003.1, Rsa1.0_00467.1_g00012.1, Rsa1.0_00782.1_g00004.1,
Rsa1.0_00108.1_g00038.1, Rsa1.0_00416.1_g00004.1, Rsa1.0_05360.1_g00002.1, Rsa1.0_01068.1_g00004.1, Rsa1.0_00278.1_g00027.1, Rsa1.0_01405.1_g00011.1, Rsa1.0_01867.1_g00005.1, Rsa1.0_00104.1_g00041.1, Rsa1.0_01171.1_g00006.1, Rsa1.0_00123.1_g00013.1, Rsa1.0_00040.1_g00005.1, Rsa1.0_02300.1_g00004.1, Rsa1.0_01167.1_g00004.1, Rsa1.0_00417.1_g00022.1, Rsa1.0_00749.1_g00013.1, Rsa1.0_05547.1_g00004.1, Rsa1.0_01786.1_g00011.1, Rsa1.0_00852.1_g00009.1, Rsa1.0_00020.1_g00047.1, Rsa1.0_00565.1_g00004.1, Rsa1.0_00593.1_g00020.1, Rsa1.0_02494.1_g00001.1, Rsa1.0_00579.1_g00007.1, Rsa1.0_02880.1_g00004.1, Rsa1.0_00566.1_g00016.1,
Rsa1.0_04057.1_g00001.1, Rsa1.0_04652.1_g00004.1, Rsa1.0_00093.1_g00022.1, Rsa1.0_00089.1_g00031.1, Rsa1.0_00589.1_g00004.1, Rsa1.0_02452.1_g00001.1, Rsa1.0_00386.1_g00001.1, Rsa1.0_00197.1_g00003.1, Rsa1.0_00011.1_g00003.1, Rsa1.0_05570.1_g00005.1, Rsa1.0_02878.1_g00002.1, Rsa1.0_03890.1_g00004.1, Rsa1.0_00343.1_g00018.1, Rsa1.0_04413.1_g00003.1, Rsa1.0_01845.1_g00002.1, Rsa1.0_01063.1_g00003.1, Rsa1.0_00925.1_g00003.1, Rsa1.0_00816.1_g00007.1, Rsa1.0_00699.1_g00003.1, Rsa1.0_01744.1_g00005.1, Rsa1.0_00016.1_g00064.1, Rsa1.0_01028.1_g00011.1, Rsa1.0_00553.1_g00014.1, Rsa1.0_02746.1_g00003.1, Rsa1.0_00104.1_g00019.1,
Rsa1.0_01445.1_g00005.1, Rsa1.0_06155.1_g00002.1, Rsa1.0_00018.1_g00009.1, Rsa1.0_01696.1_g00008.1, Rsa1.0_02428.1_g00004.1, Rsa1.0_00323.1_g00007.1, Rsa1.0_00041.1_g00011.1, Rsa1.0_01114.1_g00004.1, Rsa1.0_01278.1_g00004.1, Rsa1.0_02320.1_g00002.1, Rsa1.0_03890.1_g00001.1, Rsa1.0_01078.1_g00002.1, Rsa1.0_02687.1_g00004.1, Rsa1.0_01092.1_g00008.1, Rsa1.0_02505.1_g00003.1, Rsa1.0_03253.1_g00002.1, Rsa1.0_00998.1_g00009.1, Rsa1.0_03890.1_g00005.1, Rsa1.0_01616.1_g00005.1, Rsa1.0_03646.1_g00004.1, Rsa1.0_00512.1_g00001.1, Rsa1.0_00204.1_g00019.1, Rsa1.0_05366.1_g00001.1, Rsa1.0_00041.1_g00034.1, Rsa1.0_00765.1_g00006.1,
Rsa1.0_00787.1_g00010.1, Rsa1.0_00487.1_g00012.1, Rsa1.0_04220.1_g00002.1, Rsa1.0_00615.1_g00012.1, Rsa1.0_00160.1_g00018.1, Rsa1.0_02242.1_g00002.1, Rsa1.0_04159.1_g00004.1, Rsa1.0_00391.1_g00017.1, Rsa1.0_06728.1_g00002.1, Rsa1.0_02378.1_g00005.1, Rsa1.0_05380.1_g00003.1, Rsa1.0_03011.1_g00006.1, Rsa1.0_01491.1_g00005.1, Rsa1.0_03818.1_g00003.1, Rsa1.0_01883.1_g00009.1, Rsa1.0_00161.1_g00028.1, Rsa1.0_01474.1_g00001.1, Rsa1.0_00403.1_g00013.1, Rsa1.0_00066.1_g00010.1, Rsa1.0_00909.1_g00002.1, Rsa1.0_01803.1_g00012.1, Rsa1.0_02157.1_g00015.1, Rsa1.0_00029.1_g00038.1, Rsa1.0_00228.1_g00011.1, Rsa1.0_04552.1_g00004.1,
Rsa1.0_00104.1_g00017.1, Rsa1.0_00605.1_g00015.1, Rsa1.0_00085.1_g00017.1, Rsa1.0_00740.1_g00017.1, Rsa1.0_01180.1_g00002.1, Rsa1.0_03922.1_g00003.1, Rsa1.0_00251.1_g00043.1, Rsa1.0_01420.1_g00003.1, Rsa1.0_00054.1_g00014.1, Rsa1.0_00077.1_g00007.1, Rsa1.0_00718.1_g00020.1, Rsa1.0_00416.1_g00021.1, Rsa1.0_00104.1_g00044.1, Rsa1.0_01991.1_g00001.1, Rsa1.0_00024.1_g00014.1, Rsa1.0_01909.1_g00002.1, Rsa1.0_00668.1_g00013.1, Rsa1.0_00213.1_g00024.1, Rsa1.0_00046.1_g00030.1, Rsa1.0_00447.1_g00007.1, Rsa1.0_00616.1_g00005.1, Rsa1.0_00130.1_g00002.1, Rsa1.0_01758.1_g00010.1, Rsa1.0_00986.1_g00007.1, Rsa1.0_00147.1_g00002.1,
Rsa1.0_00434.1_g00003.1, Rsa1.0_00681.1_g00003.1, Rsa1.0_00278.1_g00012.1, Rsa1.0_01314.1_g00007.1, Rsa1.0_02201.1_g00001.1, Rsa1.0_00999.1_g00013.1, Rsa1.0_00269.1_g00021.1, Rsa1.0_00379.1_g00018.1, Rsa1.0_00647.1_g00002.1, Rsa1.0_00187.1_g00013.1, Rsa1.0_04507.1_g00004.1, Rsa1.0_00016.1_g00062.1, Rsa1.0_00034.1_g00020.1, Rsa1.0_03640.1_g00003.1, Rsa1.0_00903.1_g00008.1, Rsa1.0_00596.1_g00009.1, Rsa1.0_02928.1_g00001.1, Rsa1.0_06124.1_g00001.1, Rsa1.0_00748.1_g00018.1, Rsa1.0_00671.1_g00018.1, Rsa1.0_02248.1_g00010.1, Rsa1.0_00387.1_g00031.1, Rsa1.0_04254.1_g00005.1, Rsa1.0_02442.1_g00003.1, Rsa1.0_00897.1_g00004.1,
Rsa1.0_05428.1_g00003.1, Rsa1.0_05019.1_g00002.1, Rsa1.0_01882.1_g00002.1, Rsa1.0_00073.1_g00008.1, Rsa1.0_05963.1_g00001.1, Rsa1.0_00107.1_g00067.1, Rsa1.0_01750.1_g00006.1, Rsa1.0_00131.1_g00009.1, Rsa1.0_00413.1_g00011.1, Rsa1.0_00415.1_g00005.1, Rsa1.0_00166.1_g00010.1, Rsa1.0_00766.1_g00007.1, Rsa1.0_00549.1_g00011.1, Rsa1.0_00056.1_g00015.1, Rsa1.0_00326.1_g00026.1, Rsa1.0_01315.1_g00007.1, Rsa1.0_00076.1_g00006.1, Rsa1.0_00068.1_g00021.1, Rsa1.0_01670.1_g00003.1, Rsa1.0_00180.1_g00019.1, Rsa1.0_00266.1_g00003.1, Rsa1.0_00916.1_g00006.1, Rsa1.0_00804.1_g00003.1, Rsa1.0_04428.1_g00003.1, Rsa1.0_00781.1_g00005.1,
Rsa1.0_01010.1_g00008.1, Rsa1.0_02130.1_g00002.1, Rsa1.0_05509.1_g00005.1, Rsa1.0_03475.1_g00002.1, Rsa1.0_00018.1_g00059.1, Rsa1.0_02798.1_g00003.1, Rsa1.0_00851.1_g00003.1, Rsa1.0_00506.1_g00006.1, Rsa1.0_00624.1_g00006.1, Rsa1.0_02994.1_g00001.1, Rsa1.0_00605.1_g00016.1, Rsa1.0_00804.1_g00002.1, Rsa1.0_04588.1_g00005.1, Rsa1.0_01696.1_g00009.1, Rsa1.0_00030.1_g00014.1, Rsa1.0_00720.1_g00014.1, Rsa1.0_02347.1_g00003.1, Rsa1.0_01338.1_g00014.1, Rsa1.0_00630.1_g00008.1, Rsa1.0_06101.1_g00001.1, Rsa1.0_00190.1_g00051.1, Rsa1.0_00250.1_g00013.1, Rsa1.0_01043.1_g00005.1, Rsa1.0_00732.1_g00008.1, Rsa1.0_00467.1_g00004.1,
Rsa1.0_00048.1_g00029.1, Rsa1.0_02504.1_g00003.1, Rsa1.0_01978.1_g00001.1, Rsa1.0_00302.1_g00003.1, Rsa1.0_03484.1_g00002.1, Rsa1.0_00576.1_g00016.1, Rsa1.0_01465.1_g00005.1, Rsa1.0_01654.1_g00009.1, Rsa1.0_03390.1_g00002.1, Rsa1.0_00076.1_g00002.1, Rsa1.0_01197.1_g00005.1, Rsa1.0_00661.1_g00012.1, Rsa1.0_00128.1_g00015.1, Rsa1.0_05833.1_g00002.1, Rsa1.0_00164.1_g00010.1, Rsa1.0_05019.1_g00004.1, Rsa1.0_03521.1_g00003.1, Rsa1.0_02367.1_g00004.1, Rsa1.0_03414.1_g00004.1, Rsa1.0_00124.1_g00045.1, Rsa1.0_02750.1_g00004.1, Rsa1.0_00327.1_g00010.1, Rsa1.0_00130.1_g00019.1, Rsa1.0_00193.1_g00001.1, Rsa1.0_01690.1_g00002.1,
Rsa1.0_00465.1_g00002.1, Rsa1.0_02975.1_g00003.1, Rsa1.0_03264.1_g00004.1, Rsa1.0_00416.1_g00022.1, Rsa1.0_00786.1_g00005.1, Rsa1.0_03257.1_g00003.1, Rsa1.0_01997.1_g00013.1, Rsa1.0_00784.1_g00001.1, Rsa1.0_04037.1_g00001.1, Rsa1.0_00017.1_g00086.1, Rsa1.0_00608.1_g00005.1, Rsa1.0_04918.1_g00003.1, Rsa1.0_02937.1_g00005.1, Rsa1.0_01251.1_g00008.1, Rsa1.0_00070.1_g00033.1, Rsa1.0_00194.1_g00009.1, Rsa1.0_00915.1_g00010.1, Rsa1.0_03774.1_g00001.1, Rsa1.0_04434.1_g00002.1, Rsa1.0_00008.1_g00071.1, Rsa1.0_00372.1_g00007.1, Rsa1.0_00145.1_g00022.1, Rsa1.0_00451.1_g00045.1, Rsa1.0_00540.1_g00005.1, Rsa1.0_01599.1_g00002.1,
Rsa1.0_00711.1_g00012.1, Rsa1.0_00031.1_g00017.1, Rsa1.0_03085.1_g00004.1, Rsa1.0_00031.1_g00013.1, Rsa1.0_00473.1_g00020.1, Rsa1.0_00181.1_g00004.1, Rsa1.0_00092.1_g00014.1, Rsa1.0_00794.1_g00003.1, Rsa1.0_00104.1_g00043.1, Rsa1.0_04183.1_g00005.1, Rsa1.0_00805.1_g00008.1, Rsa1.0_00402.1_g00017.1, Rsa1.0_00323.1_g00021.1, Rsa1.0_01581.1_g00005.1, Rsa1.0_00152.1_g00034.1, Rsa1.0_00071.1_g00004.1, Rsa1.0_00349.1_g00011.1, Rsa1.0_05689.1_g00002.1, Rsa1.0_00457.1_g00014.1, Rsa1.0_00180.1_g00020.1, Rsa1.0_04716.1_g00003.1, Rsa1.0_00247.1_g00005.1, Rsa1.0_00483.1_g00017.1, Rsa1.0_00609.1_g00016.1, Rsa1.0_00298.1_g00027.1,
Rsa1.0_00476.1_g00005.1, Rsa1.0_01377.1_g00010.1, Rsa1.0_00654.1_g00007.1, Rsa1.0_00281.1_g00015.1, Rsa1.0_01953.1_g00006.1, Rsa1.0_05812.1_g00003.1, Rsa1.0_04023.1_g00001.1, Rsa1.0_05571.1_g00002.1, Rsa1.0_00176.1_g00018.1, Rsa1.0_00190.1_g00005.1, Rsa1.0_00015.1_g00082.1, Rsa1.0_00580.1_g00018.1, Rsa1.0_01910.1_g00002.1, Rsa1.0_01282.1_g00004.1, Rsa1.0_02089.1_g00009.1, Rsa1.0_00064.1_g00043.1, Rsa1.0_03634.1_g00010.1, Rsa1.0_05812.1_g00002.1, Rsa1.0_00030.1_g00035.1, Rsa1.0_03019.1_g00004.1, Rsa1.0_02116.1_g00003.1, Rsa1.0_00949.1_g00007.1, Rsa1.0_00642.1_g00025.1, Rsa1.0_00381.1_g00011.1, Rsa1.0_00609.1_g00004.1,
Rsa1.0_00895.1_g00005.1, Rsa1.0_04493.1_g00005.1, Rsa1.0_00675.1_g00007.1, Rsa1.0_02216.1_g00002.1, Rsa1.0_00851.1_g00011.1, Rsa1.0_00101.1_g00001.1, Rsa1.0_01742.1_g00003.1, Rsa1.0_03878.1_g00006.1, Rsa1.0_02601.1_g00004.1, Rsa1.0_01134.1_g00010.1, Rsa1.0_00414.1_g00011.1, Rsa1.0_00365.1_g00015.1, Rsa1.0_02315.1_g00004.1, Rsa1.0_01102.1_g00008.1, Rsa1.0_00224.1_g00015.1, Rsa1.0_02937.1_g00006.1, Rsa1.0_01883.1_g00003.1, Rsa1.0_02210.1_g00002.1, Rsa1.0_00377.1_g00007.1, Rsa1.0_00273.1_g00002.1, Rsa1.0_00211.1_g00041.1, Rsa1.0_00119.1_g00033.1, Rsa1.0_02265.1_g00002.1, Rsa1.0_00276.1_g00011.1, Rsa1.0_02860.1_g00004.1,
Rsa1.0_04918.1_g00001.1, Rsa1.0_01763.1_g00004.1, Rsa1.0_01569.1_g00002.1, Rsa1.0_01786.1_g00012.1, Rsa1.0_01602.1_g00011.1, Rsa1.0_00671.1_g00002.1, Rsa1.0_00265.1_g00015.1, Rsa1.0_00347.1_g00008.1, Rsa1.0_01645.1_g00004.1, Rsa1.0_01276.1_g00008.1, Rsa1.0_00100.1_g00030.1, Rsa1.0_00671.1_g00001.1, Rsa1.0_00639.1_g00010.1, Rsa1.0_02032.1_g00001.1, Rsa1.0_01763.1_g00005.1, Rsa1.0_00313.1_g00005.1, Rsa1.0_00119.1_g00034.1, Rsa1.0_04415.1_g00002.1, Rsa1.0_00204.1_g00027.1, Rsa1.0_00490.1_g00003.1, Rsa1.0_00192.1_g00007.1, Rsa1.0_05117.1_g00001.1, Rsa1.0_02784.1_g00002.1, Rsa1.0_00027.1_g00055.1, Rsa1.0_00168.1_g00016.1,
Rsa1.0_01679.1_g00002.1, Rsa1.0_00325.1_g00003.1, Rsa1.0_00178.1_g00009.1, Rsa1.0_01490.1_g00002.1, Rsa1.0_00129.1_g00029.1, Rsa1.0_01729.1_g00013.1, Rsa1.0_06389.1_g00001.1, Rsa1.0_01957.1_g00007.1, Rsa1.0_01242.1_g00002.1, Rsa1.0_03932.1_g00001.1, Rsa1.0_01197.1_g00006.1, Rsa1.0_01916.1_g00008.1, Rsa1.0_00166.1_g00009.1, Rsa1.0_00423.1_g00013.1, Rsa1.0_00122.1_g00006.1, Rsa1.0_00382.1_g00029.1, Rsa1.0_00494.1_g00010.1, Rsa1.0_02201.1_g00004.1, Rsa1.0_02721.1_g00001.1, Rsa1.0_01232.1_g00006.1, Rsa1.0_01341.1_g00004.1, Rsa1.0_02785.1_g00003.1, Rsa1.0_00681.1_g00009.1, Rsa1.0_04183.1_g00006.1, Rsa1.0_05833.1_g00001.1,
Rsa1.0_03849.1_g00002.1, Rsa1.0_00400.1_g00010.1, Rsa1.0_03968.1_g00004.1, Rsa1.0_00789.1_g00014.1, Rsa1.0_00636.1_g00005.1, Rsa1.0_03122.1_g00005.1, Rsa1.0_00915.1_g00014.1, Rsa1.0_00716.1_g00010.1, Rsa1.0_00463.1_g00009.1, Rsa1.0_00887.1_g00008.1, Rsa1.0_00089.1_g00025.1, Rsa1.0_06699.1_g00001.1, Rsa1.0_00656.1_g00009.1, Rsa1.0_01149.1_g00017.1, Rsa1.0_03037.1_g00005.1, Rsa1.0_00657.1_g00015.1, Rsa1.0_00654.1_g00003.1, Rsa1.0_03646.1_g00003.1, Rsa1.0_01883.1_g00008.1, Rsa1.0_02039.1_g00007.1, Rsa1.0_00295.1_g00013.1, Rsa1.0_00722.1_g00008.1, Rsa1.0_03313.1_g00002.1, Rsa1.0_00221.1_g00022.1, Rsa1.0_00493.1_g00006.1,
Rsa1.0_00477.1_g00003.1, Rsa1.0_00055.1_g00012.1, Rsa1.0_02445.1_g00001.1, Rsa1.0_00111.1_g00067.1, Rsa1.0_00900.1_g00008.1, Rsa1.0_00556.1_g00003.1, Rsa1.0_00904.1_g00001.1, Rsa1.0_02189.1_g00001.1, Rsa1.0_00179.1_g00026.1, Rsa1.0_00083.1_g00002.1, Rsa1.0_05480.1_g00001.1, Rsa1.0_01043.1_g00010.1, Rsa1.0_00660.1_g00016.1, Rsa1.0_04516.1_g00001.1, Rsa1.0_00358.1_g00011.1, Rsa1.0_02627.1_g00001.1, Rsa1.0_00512.1_g00002.1, Rsa1.0_03073.1_g00003.1, Rsa1.0_01080.1_g00004.1, Rsa1.0_00796.1_g00009.1, Rsa1.0_00145.1_g00031.1, Rsa1.0_03347.1_g00001.1, Rsa1.0_02870.1_g00007.1, Rsa1.0_00298.1_g00026.1, Rsa1.0_00632.1_g00007.1,
Rsa1.0_00017.1_g00137.1, Rsa1.0_04991.1_g00001.1, Rsa1.0_00167.1_g00018.1, Rsa1.0_01148.1_g00007.1, Rsa1.0_00065.1_g00014.1, Rsa1.0_00070.1_g00034.1, Rsa1.0_04233.1_g00001.1, Rsa1.0_00019.1_g00055.1, Rsa1.0_00773.1_g00004.1, Rsa1.0_03794.1_g00005.1, Rsa1.0_01602.1_g00009.1, Rsa1.0_00877.1_g00005.1, Rsa1.0_02874.1_g00007.1, Rsa1.0_00048.1_g00030.1, Rsa1.0_01203.1_g00007.1, Rsa1.0_01236.1_g00012.1, Rsa1.0_00079.1_g00004.1, Rsa1.0_00472.1_g00012.1, Rsa1.0_00632.1_g00018.1, Rsa1.0_00583.1_g00001.1, Rsa1.0_00329.1_g00044.1, Rsa1.0_00616.1_g00014.1, Rsa1.0_01352.1_g00002.1, Rsa1.0_00293.1_g00018.1
